Glutathione metabolism in Sphingomonas abaci

Class: Sulfur metabolism. Proteins placed by automatic annotation (unreviewed entries).

Member: gamma-glutamyltransferase (EC 2.3.2.2); glutathione gamma-glutamate hydrolase (EC 3.4.19.13). Genes: GGQ96_001231 (A0A7W7AHU8)
  an N-terminal (5-L-glutamyl)-[peptide] + an alpha-amino acid = 5-L-glutamyl amino acid + an N-terminal L-alpha-aminoacyl-[peptide] [RHEA:23904]
  glutathione + H2O = L-cysteinylglycine + L-glutamate [RHEA:28807]
  an S-substituted glutathione + H2O = an S-substituted L-cysteinylglycine + L-glutamate [RHEA:59468]
